Amino acid metabolism > degradation > threonine > threonine aldolase
Brassica rapa, MapMan bin assignment (PLAZA 5.0)

Identifier: 4.2.5.1
Parent bin: Amino acid metabolism > degradation > threonine

Genes assigned to this bin (4):
BraA06t23767Z, BraA09t41925Z, BraA08t35414Z, BraA05t23040Z
